Pathway: Butanoate metabolism - Subtercola sp. PAMC28395
KEGG pathway subt00650
Organism: Subtercola sp. PAMC28395 (Prokaryotes > Bacteria > Actinomycetota > Subtercola)
Derived from the reference map by orthology, which does not show that the pathway is active here.
Class: Metabolism > Carbohydrate metabolism

GABA (gamma-Aminobutyrate) shunt (module M00027, complete in this genome)
1. L-Glutamate => 4-Aminobutanoate. L-Glutamate <=> 4-Aminobutanoate + CO2 (R00261, EC 4.1.1.15). Catalysed by glutamate decarboxylase: KPL76_02135, KPL76_03570.
2. 4-Aminobutanoate <=> Succinate semialdehyde. 4-Aminobutanoate + 2-Oxoglutarate <=> Succinate semialdehyde + L-Glutamate (R01648, EC 2.6.1.19). Catalysed by 4-aminobutyrate aminotransferase / (S)-3-amino-2-methylpropionate transaminase / 5-aminovalerate transaminase: KPL76_02215, gabT (KPL76_12620).
3. Succinate semialdehyde => Succinate. Succinate semialdehyde + NAD+ + H2O <=> Succinate + NADH + H+ (R00713, EC 1.2.1.16). Catalysed by succinate-semialdehyde dehydrogenase / glutarate-semialdehyde dehydrogenase: KPL76_01470, KPL76_03115, KPL76_03165, KPL76_03760, KPL76_03900. Alternatively: Succinate semialdehyde + NADP+ + H2O <=> Succinate + NADPH + H+ (R00714, EC 1.2.1.16, 1.2.1.79). Catalysed by succinate-semialdehyde dehydrogenase / glutarate-semialdehyde dehydrogenase: KPL76_01470, KPL76_03115, KPL76_03165, KPL76_03760, KPL76_03900.

Further reactions
* Acetyl-CoA <=> Acetoacetyl-CoA. 2 Acetyl-CoA <=> CoA + Acetoacetyl-CoA (R00238, EC 2.3.1.9). Catalysed by acetyl-CoA C-acetyltransferase: KPL76_01435, KPL76_14515.
* Acetoacetate <=> (R)-3-Hydroxybutanoate. (R)-3-Hydroxybutanoate + NAD+ <=> Acetoacetate + NADH + H+ (R01361, EC 1.1.1.30). Catalysed by 3-hydroxybutyrate dehydrogenase: KPL76_07765.
* Acetoacetate <=> Acetoacetyl-CoA. Succinyl-CoA + Acetoacetate <=> Succinate + Acetoacetyl-CoA (R00410, EC 2.8.3.5). Catalysed by 3-oxoacid CoA-transferase subunit A: KPL76_01425; 3-oxoacid CoA-transferase subunit B: KPL76_01430.
* Propan-2-ol <=> Acetone. Propan-2-ol + NAD+ <=> Acetone + NADH + H+ (R10703, EC 1.1.1.-). Catalysed by alcohol dehydrogenase: KPL76_01180.
* Succinate <=> Fumarate. Quinone + Succinate <=> Hydroquinone + Fumarate (R02164, EC 1.3.5.1). Catalysed by succinate dehydrogenase flavoprotein subunit: KPL76_06455; succinate dehydrogenase iron-sulfur subunit: KPL76_06450; succinate dehydrogenase cytochrome b subunit: sdhC (KPL76_06465); succinate dehydrogenase membrane anchor subunit: KPL76_06460.
* Pyruvate => (S)-2-Acetolactate. (S)-2-Acetolactate + CO2 <=> 2 Pyruvate (R00226, EC 2.2.1.6). Catalysed by acetolactate synthase I/II/III large subunit: KPL76_07000; acetolactate synthase I/III small subunit: ilvN (KPL76_07005).
* (S)-2-Acetolactate => (R)-Acetoin. (S)-2-Acetolactate <=> (R)-Acetoin + CO2 (R02948, EC 4.1.1.5). Catalysed by acetolactate decarboxylase: budA (KPL76_09445).
* (R)-Acetoin <=> (R,R)-Butane-2,3-diol. (R,R)-Butane-2,3-diol + NAD+ <=> (R)-Acetoin + NADH + H+ (R02946, EC 1.1.1.4). Catalysed by (R,R)-butanediol dehydrogenase / meso-butanediol dehydrogenase / diacetyl reductase: KPL76_03135, KPL76_03840, KPL76_03845; meso-butanediol dehydrogenase / (S,S)-butanediol dehydrogenase / diacetyl reductase: KPL76_03160.
* Diacetyl => (R)-Acetoin. (R)-Acetoin + NAD+ <=> Diacetyl + NADH + H+ (R02855, EC 1.1.1.303). Catalysed by (R,R)-butanediol dehydrogenase / meso-butanediol dehydrogenase / diacetyl reductase: KPL76_03135, KPL76_03840, KPL76_03845; meso-butanediol dehydrogenase / (S,S)-butanediol dehydrogenase / diacetyl reductase: KPL76_03160.
* Diacetyl => (S)-Acetoin. Diacetyl + NADH + H+ <=> (S)-Acetoin + NAD+ (R09078, EC 1.1.1.304). Catalysed by meso-butanediol dehydrogenase / (S,S)-butanediol dehydrogenase / diacetyl reductase: KPL76_03160.
* (S)-Acetoin <=> (S,S)-Butane-2,3-diol. (S,S)-Butane-2,3-diol + NAD+ <=> (S)-Acetoin + NADH + H+ (R03707, EC 1.1.1.76). Catalysed by meso-butanediol dehydrogenase / (S,S)-butanediol dehydrogenase / diacetyl reductase: KPL76_03160.
* Crotonoyl-CoA <=> (S)-3-Hydroxybutanoyl-CoA. (S)-3-Hydroxybutanoyl-CoA <=> Crotonoyl-CoA + H2O (R03026, EC 4.2.1.150). Catalysed by short-chain-enoyl-CoA hydratase: KPL76_03110.
* (S)-3-Hydroxybutanoyl-CoA <=> Acetoacetyl-CoA. (S)-3-Hydroxybutanoyl-CoA + NAD+ <=> Acetoacetyl-CoA + NADH + H+ (R01975, EC 1.1.1.35). Catalysed by 3-hydroxyacyl-CoA dehydrogenase: KPL76_00420.
* (S)-3-Hydroxybutanoyl-CoA <=> Acetoacetyl-CoA. (S)-3-Hydroxybutanoyl-CoA + NADP+ <=> Acetoacetyl-CoA + NADPH + H+ (R01976, EC 1.1.1.157). Catalysed by 3-hydroxybutyryl-CoA dehydrogenase: KPL76_00420, KPL76_03105.
* meso-2,3-Butanediol <=> (S)-Acetoin. meso-2,3-Butanediol + NAD+ <=> (S)-Acetoin + NADH + H+ (R10504, EC 1.1.1.-). Catalysed by (R,R)-butanediol dehydrogenase / meso-butanediol dehydrogenase / diacetyl reductase: KPL76_03135, KPL76_03840, KPL76_03845.
* meso-2,3-Butanediol <=> (R)-Acetoin. meso-2,3-Butanediol + NAD+ <=> (R)-Acetoin + NADH + H+ (R10505, EC 1.1.1.-). Catalysed by meso-butanediol dehydrogenase / (S,S)-butanediol dehydrogenase / diacetyl reductase: KPL76_03160.

Compounds on the reference map, across all species
Pyruvate; Acetyl-CoA; L-Glutamate; 2-Oxoglutarate; Succinate; Succinyl-CoA; Fumarate; Methanol; Butanoyl-CoA; Acetoacetate; Acetone; Succinate semialdehyde; Butanoic acid; Acetoacetyl-CoA; 4-Aminobutanoate; (S)-3-Hydroxy-3-methylglutaryl-CoA; (R)-Malate; Diacetyl; (R)-Acetoin; Crotonoyl-CoA; 4-Hydroxybutanoic acid; (R)-3-Hydroxybutanoate; (S)-3-Hydroxybutanoyl-CoA; Maleic acid; Butanal; (S)-Acetoin; Propan-2-ol; Vinylacetyl-CoA; Glutaconyl-1-CoA; Butanoylphosphate; 2-Hydroxyglutarate; (R,R)-Butane-2,3-diol; (S,S)-Butane-2,3-diol; 2-Hydroxyglutaryl-CoA; (R)-3-Hydroxybutanoyl-CoA; (R)-3-((R)-3-Hydroxybutanoyloxy)butanoate; (S)-2-Acetolactate; 1-Butanol; Poly-beta-hydroxybutyrate; 3-Butynoate; 3-Butyn-1-al; 3-Butyn-1-ol; 4-Hydroxybutyryl-CoA; Methyl acetate; meso-2,3-Butanediol; Propane; Butane

Modules complete in this genome
* GABA (gamma-Aminobutyrate) shunt (M00027)

Related pathways
* Glycolysis / Gluconeogenesis; Citrate cycle (TCA cycle); Alanine, aspartate and glutamate metabolism; Arginine and proline metabolism; Pyruvate metabolism; Vitamin B6 metabolism
